Type III secretion system in Chryseobacterium indologenes AA5

Genome GCF_002025665.1 (Bacteroidota); 2 of 37 orthologous groups present.

- MltE, Lytic murein transglycosylase or regulatory protein (may contain LysM/invasin domain), includes type III secretion system proteins IagB/IpgF/YsaH (COG0741): BUE84_RS04655 (WP_062675332.1, 287 aa)
- YopM, Type III secretion system effector YopM, contains leucine-rich repeats (COG4886): BUE84_RS09545 (WP_079243902.1, 299 aa), BUE84_RS17565 (WP_079242815.1, 212 aa)
Not found in this genome: FlgN (COG3418), LcrH (COG6021), LcrQ (COG6030), SctA (COG6009), SctB (COG6010), SctD (COG6011), SctE (COG5613), SctF (COG6012), SctG (COG3126), SctI (COG6013), SctJ (COG4669), SctK (COG6014), SctL (COG1317), SctN (COG1157), SctO (COG6015), SctP (COG6016), SctQ (COG1886), SctR (COG4790), SctS (COG4794), SctT (COG4791), SctU (COG4792), SctV (COG4789), SctW (COG6017), SycN (COG6023), TyeA (COG6024), YlqH (COG2257), YopE (COG6025), YopH (COG5599), YopP (COG6026), YopR (COG6028), YopT (COG6029), YscB (COG6020), YscE (COG6019), YscG (COG6018), YscX (COG6022)
